Organism: Arabidopsis thaliana
Source: MapMan bin assignment (PLAZA 5.0)

Genes assigned to this bin (1):
- NdhM (subunit NDH-M of NAD(P)H:plastoquinone dehydrogenase complex)

MapMan bin: Photosynthesis > photophosphorylation > chlororespiration > NADH dehydrogenase-like (NDH) complex > subcomplex A > component NdhM
Identifier: 1.1.8.1.2.6
Parent bin: Photosynthesis > photophosphorylation > chlororespiration > NADH dehydrogenase-like (NDH) complex > subcomplex A
